AGORA2 Proteus vulgaris NCTC401: Fatty acid synthesis
Organism: Proteus vulgaris NCTC401
119 reactions and 11 genes.
Reactions are grouped by the subsystem they have in other AGORA2 strains.

reaction | equation | compartment | EC | gene rule | PMID
EAR100x: enoyl-[acyl-carrier-protein] reductase (NADH) (n-C10:0) | proton + Nicotinamide adenine dinucleotide - reduced + trans-Dec-2-enoyl-[acyl-carrier protein] -> Decanoyl-ACP (n-C10:0ACP) + Nicotinamide adenine dinucleotide | cytoplasm | 1.3.1.9 | Proteus_vulgaris_NCTC401__.RAST.CDS.2823 | -
3OAS120: 3-oxoacyl-[acyl-carrier-protein] synthase (n-C12:0) | Decanoyl-ACP (n-C10:0ACP) + proton + Malonyl-[acyl-carrier protein] -> 3-Oxododecanoyl-[acyl-carrier protein] + acyl carrier protein + Carbon dioxide | cytoplasm | 2.3.1.41 | (Proteus_vulgaris_NCTC401__.RAST.CDS.2540 and Proteus_vulgaris_NCTC401__.RAST.CDS.2544) or Proteus_vulgaris_NCTC401__.RAST.CDS.3626 | -
3OAR120: 3-oxoacyl-[acyl-carrier-protein] reductase (n-C12:0) | 3-Oxododecanoyl-[acyl-carrier protein] + proton + Nicotinamide adenine dinucleotide phosphate - reduced <-> (R)-3-Hydroxydodecanoyl-[acyl-carrier protein] + Nicotinamide adenine dinucleotide phosphate | cytoplasm | 1.1.1.100 | Proteus_vulgaris_NCTC401__.RAST.CDS.2542 or Proteus_vulgaris_NCTC401__.RAST.CDS.114 | -
FAS140ACPrev: Fatty-acyl-ACP synthase (n-C14:0ACP), reversed | acyl carrier protein + Carbon dioxide + Water + Myristoyl-ACP (n-C14:0ACP) + 2 Nicotinamide adenine dinucleotide phosphate -> Dodecanoyl-ACP (n-C12:0ACP) + 3 proton + Malonyl-[acyl-carrier protein] + 2 Nicotinamide adenine dinucleotide phosphate - reduced | cytoplasm | - | - | -
3OAS140: 3-oxoacyl-[acyl-carrier-protein] synthase (n-C14:0) | Dodecanoyl-ACP (n-C12:0ACP) + proton + Malonyl-[acyl-carrier protein] -> 3-Oxotetradecanoyl-[acyl-carrier protein] + acyl carrier protein + Carbon dioxide | cytoplasm | 2.3.1.41 | (Proteus_vulgaris_NCTC401__.RAST.CDS.2540 and Proteus_vulgaris_NCTC401__.RAST.CDS.2544) or Proteus_vulgaris_NCTC401__.RAST.CDS.3626 | -
3OAR140: 3-oxoacyl-[acyl-carrier-protein] reductase (n-C14:0) | 3-Oxotetradecanoyl-[acyl-carrier protein] + proton + Nicotinamide adenine dinucleotide phosphate - reduced <-> (R)-3-Hydroxytetradecanoyl-[acyl-carrier protein] + Nicotinamide adenine dinucleotide phosphate | cytoplasm | 1.1.1.100 | Proteus_vulgaris_NCTC401__.RAST.CDS.114 or Proteus_vulgaris_NCTC401__.RAST.CDS.2542 | -
3OAS100: 3-oxoacyl-[acyl-carrier-protein] synthase (n-C10:0) | proton + Malonyl-[acyl-carrier protein] + Octanoyl-ACP (n-C8:0ACP) -> 3-Oxodecanoyl-[acyl-carrier protein] + acyl carrier protein + Carbon dioxide | cytoplasm | 2.3.1.41 | (Proteus_vulgaris_NCTC401__.RAST.CDS.2544 and Proteus_vulgaris_NCTC401__.RAST.CDS.2540) or Proteus_vulgaris_NCTC401__.RAST.CDS.3626 | -
3OAR100: 3-oxoacyl-[acyl-carrier-protein] reductase (n-C10:0) | 3-Oxodecanoyl-[acyl-carrier protein] + proton + Nicotinamide adenine dinucleotide phosphate - reduced <-> (R)-3-Hydroxydecanoyl-[acyl-carrier protein] + Nicotinamide adenine dinucleotide phosphate | cytoplasm | 1.1.1.100 | Proteus_vulgaris_NCTC401__.RAST.CDS.114 or Proteus_vulgaris_NCTC401__.RAST.CDS.2542 | -
3OAS10M11: 10-methyl-undecanoyl-ACPmalonyl-[acyl-carrier-protein] C-acyltransferase (decarboxylating) | 10-methyl-undecanoyl-ACP + proton + Malonyl-[acyl-carrier protein] -> 12-methyl-3-oxo-tridecanoyl-ACP + acyl carrier protein + Carbon dioxide | cytoplasm | 2.3.1.41 | Proteus_vulgaris_NCTC401__.RAST.CDS.2544 and Proteus_vulgaris_NCTC401__.RAST.CDS.2540 | -
3OAR12M13: 12-methyl-3-oxo-tridecanoyl-ACPNADP+ oxidoreductase | 12-methyl-3-oxo-tridecanoyl-ACP + proton + Nicotinamide adenine dinucleotide phosphate - reduced <-> 12-methyl-3-hydroxy-tridecanoyl-ACP + Nicotinamide adenine dinucleotide phosphate | cytoplasm | 1.1.1.100 | Proteus_vulgaris_NCTC401__.RAST.CDS.114 or Proteus_vulgaris_NCTC401__.RAST.CDS.2542 | -
3OAS10M12: 10-methyl-dodecanoyl-ACPmalonyl-[acyl-carrier-protein] C-acyltransferase (decarboxylating) | 10-methyl-dodecanoyl-ACP + proton + Malonyl-[acyl-carrier protein] -> 12-methyl-3-oxo-tetra-decanoyl-ACP + acyl carrier protein + Carbon dioxide | cytoplasm | 2.3.1.41 | Proteus_vulgaris_NCTC401__.RAST.CDS.2540 and Proteus_vulgaris_NCTC401__.RAST.CDS.2544 | -
3OAR12M14: 12-methyl-3-oxo-tetra-decanoyl-ACPNADP+ oxidoreductase | 12-methyl-3-oxo-tetra-decanoyl-ACP + proton + Nicotinamide adenine dinucleotide phosphate - reduced <-> 12-methyl-3-hydroxy-tetra-decanoyl-ACP + Nicotinamide adenine dinucleotide phosphate | cytoplasm | 1.1.1.100 | Proteus_vulgaris_NCTC401__.RAST.CDS.2542 or Proteus_vulgaris_NCTC401__.RAST.CDS.114 | -
3HAD12M14: 12-methyl-3-hydroxy-tetra-decanoyl-ACP hydro-lyase | 12-methyl-3-hydroxy-tetra-decanoyl-ACP -> 12-methyl-trans-tetra-dec-2-enoyl-ACP + Water | cytoplasm | 4.2.1.59 | - | -
EAR12M14x: 12-methyl-trans-tetra-dec-2-enoyl-ACPNAD+ oxidoreductase (A-specific) | 12-methyl-trans-tetra-dec-2-enoyl-ACP + proton + Nicotinamide adenine dinucleotide - reduced -> 12-methyl-tetra-decanoyl-ACP + Nicotinamide adenine dinucleotide | cytoplasm | 1.3.1.9 | Proteus_vulgaris_NCTC401__.RAST.CDS.2823 | -
3OAS12M14: 12-methyl-tetra-decanoyl-ACPmalonyl-[acyl-carrier-protein] C-acyltransferase (decarboxylating) | 12-methyl-tetra-decanoyl-ACP + proton + Malonyl-[acyl-carrier protein] -> 14-methyl-3-oxo-hexa-decanoyl-ACP + acyl carrier protein + Carbon dioxide | cytoplasm | 2.3.1.41 | Proteus_vulgaris_NCTC401__.RAST.CDS.2544 and Proteus_vulgaris_NCTC401__.RAST.CDS.2540 | -
3OAR14M16: 14-methyl-3-oxo-hexa-decanoyl-ACPNADP+ oxidoreductase | 14-methyl-3-oxo-hexa-decanoyl-ACP + proton + Nicotinamide adenine dinucleotide phosphate - reduced <-> 14-methyl-3-hydroxy-hexa-decanoyl-ACP + Nicotinamide adenine dinucleotide phosphate | cytoplasm | 1.1.1.100 | Proteus_vulgaris_NCTC401__.RAST.CDS.114 or Proteus_vulgaris_NCTC401__.RAST.CDS.2542 | -
3HAD14M16: 14-methyl-3-hydroxy-hexa-decanoyl-ACP hydro-lyase | 14-methyl-3-hydroxy-hexa-decanoyl-ACP -> 14-methyl-trans-hexa-dec-2-enoyl-ACP + Water | cytoplasm | 4.2.1.59 | - | -
EAR14M16x: 14-methyl-trans-hexa-dec-2-enoyl-ACPNAD+ oxidoreductase (A-specific) | 14-methyl-trans-hexa-dec-2-enoyl-ACP + proton + Nicotinamide adenine dinucleotide - reduced -> 14-methyl-hexa-decanoyl-ACP + Nicotinamide adenine dinucleotide | cytoplasm | 1.3.1.9 | Proteus_vulgaris_NCTC401__.RAST.CDS.2823 | -
3OAS11M12: 11-methyl-dodecanoyl-ACPmalonyl-[acyl-carrier-protein] C-acyltransferase (decarboxylating) | 11-methyl-dodecanoyl-ACP + proton + Malonyl-[acyl-carrier protein] -> 13-methyl-3-oxo-tetra-decanoyl-ACP + acyl carrier protein + Carbon dioxide | cytoplasm | 2.3.1.41 | Proteus_vulgaris_NCTC401__.RAST.CDS.2544 and Proteus_vulgaris_NCTC401__.RAST.CDS.2540 | -
3OAR13M14: 13-methyl-3-oxo-tetra-decanoyl-ACPNADP+ oxidoreductase | 13-methyl-3-oxo-tetra-decanoyl-ACP + proton + Nicotinamide adenine dinucleotide phosphate - reduced <-> 13-methyl-3-hydroxy-tetra-decanoyl-ACP + Nicotinamide adenine dinucleotide phosphate | cytoplasm | 1.1.1.100 | Proteus_vulgaris_NCTC401__.RAST.CDS.114 or Proteus_vulgaris_NCTC401__.RAST.CDS.2542 | -
3HAD13M14: 13-methyl-3-hydroxy-tetra-decanoyl-ACP hydro-lyase | 13-methyl-3-hydroxy-tetra-decanoyl-ACP -> 13-methyl-trans-tetra-dec-2-enoyl-ACP + Water | cytoplasm | 4.2.1.59 | - | -
EAR13M14x: 13-methyl-trans-tetra-dec-2-enoyl-ACPNAD+ oxidoreductase (A-specific) | 13-methyl-trans-tetra-dec-2-enoyl-ACP + proton + Nicotinamide adenine dinucleotide - reduced -> 13-methyl-tetra-decanoyl-ACP + Nicotinamide adenine dinucleotide | cytoplasm | 1.3.1.9 | Proteus_vulgaris_NCTC401__.RAST.CDS.2823 | -
3OAS13M14: 13-methyl-tetra-decanoyl-ACPmalonyl-[acyl-carrier-protein] C-acyltransferase (decarboxylating) | 13-methyl-tetra-decanoyl-ACP + proton + Malonyl-[acyl-carrier protein] -> 15-methyl-3-oxo-hexa-decanoyl-ACP + acyl carrier protein + Carbon dioxide | cytoplasm | 2.3.1.41 | Proteus_vulgaris_NCTC401__.RAST.CDS.2540 and Proteus_vulgaris_NCTC401__.RAST.CDS.2544 | -
3OAR15M16: 15-methyl-3-oxo-hexa-decanoyl-ACPNADP+ oxidoreductase | 15-methyl-3-oxo-hexa-decanoyl-ACP + proton + Nicotinamide adenine dinucleotide phosphate - reduced <-> 15-methyl-3-hydroxy-hexa-decanoyl-ACP + Nicotinamide adenine dinucleotide phosphate | cytoplasm | 1.1.1.100 | Proteus_vulgaris_NCTC401__.RAST.CDS.2542 or Proteus_vulgaris_NCTC401__.RAST.CDS.114 | -
3HAD15M16: 15-methyl-3-hydroxy-hexa-decanoyl-ACP hydro-lyase | 15-methyl-3-hydroxy-hexa-decanoyl-ACP -> 15-methyl-trans-hexa-dec-2-enoyl-ACP + Water | cytoplasm | 4.2.1.59 | - | -
EAR15M16x: 15-methyl-trans-hexa-dec-2-enoyl-ACPNAD+ oxidoreductase (A-specific) | 15-methyl-trans-hexa-dec-2-enoyl-ACP + proton + Nicotinamide adenine dinucleotide - reduced -> 15-methyl-hexa-decanoyl-ACP + Nicotinamide adenine dinucleotide | cytoplasm | 1.3.1.9 | Proteus_vulgaris_NCTC401__.RAST.CDS.2823 | -
3OAS12M13: 12-methyl-tridecanoyl-ACPmalonyl-[acyl-carrier-protein] C-acyltransferase (decarboxylating) | 12-methyl-tridecanoyl-ACP + proton + Malonyl-[acyl-carrier protein] -> 14-methyl-3-oxo-pentadecanoyl-ACP + acyl carrier protein + Carbon dioxide | cytoplasm | 2.3.1.41 | Proteus_vulgaris_NCTC401__.RAST.CDS.2544 and Proteus_vulgaris_NCTC401__.RAST.CDS.2540 | -
3OAR14M15: 14-methyl-3-oxo-pentadecanoyl-ACPNADP+ oxidoreductase | 14-methyl-3-oxo-pentadecanoyl-ACP + proton + Nicotinamide adenine dinucleotide phosphate - reduced <-> 14-methyl-3-hydroxy-pentadecanoyl-ACP + Nicotinamide adenine dinucleotide phosphate | cytoplasm | 1.1.1.100 | Proteus_vulgaris_NCTC401__.RAST.CDS.2542 or Proteus_vulgaris_NCTC401__.RAST.CDS.114 | -
3OAS160: 3-oxoacyl-[acyl-carrier-protein] synthase (n-C16:0) | proton + Malonyl-[acyl-carrier protein] + Myristoyl-ACP (n-C14:0ACP) -> 3-Oxohexadecanoyl-[acyl-carrier protein] + acyl carrier protein + Carbon dioxide | cytoplasm | 2.3.1.41 | (Proteus_vulgaris_NCTC401__.RAST.CDS.2544 and Proteus_vulgaris_NCTC401__.RAST.CDS.2540) or Proteus_vulgaris_NCTC401__.RAST.CDS.3626 | -
3OAR160: 3-oxoacyl-[acyl-carrier-protein] reductase (n-C16:0) | 3-Oxohexadecanoyl-[acyl-carrier protein] + proton + Nicotinamide adenine dinucleotide phosphate - reduced <-> R-3-hydroxypalmitoyl-[acyl-carrier protein] + Nicotinamide adenine dinucleotide phosphate | cytoplasm | 1.1.1.100 | Proteus_vulgaris_NCTC401__.RAST.CDS.2542 or Proteus_vulgaris_NCTC401__.RAST.CDS.114 | -
3OAS180: 3-oxoacyl-[acyl-carrier-protein] synthase (n-C18:0) | proton + Malonyl-[acyl-carrier protein] + Palmitoyl-ACP (n-C16:0ACP) -> 3-Oxooctadecanoyl-[acyl-carrier protein] + acyl carrier protein + Carbon dioxide | cytoplasm | 2.3.1.41 | Proteus_vulgaris_NCTC401__.RAST.CDS.2544 and Proteus_vulgaris_NCTC401__.RAST.CDS.2540 | -
3OAR180: 3-oxoacyl-[acyl-carrier-protein] reductase (n-C18:0) | 3-Oxooctadecanoyl-[acyl-carrier protein] + proton + Nicotinamide adenine dinucleotide phosphate - reduced <-> (R)-3-Hydroxyoctadecanoyl-[acyl-carrier protein] + Nicotinamide adenine dinucleotide phosphate | cytoplasm | 1.1.1.100 | Proteus_vulgaris_NCTC401__.RAST.CDS.114 or Proteus_vulgaris_NCTC401__.RAST.CDS.2542 | -
3OAS2M3: 2-methylpropionyl-ACPmalonyl-[acyl-carrier-protein] C-acyltransferase (decarboxylating) | 2-methylpropionyl-ACP,isobutyryl-ACP + proton + Malonyl-[acyl-carrier protein] -> 4-methyl-3-oxo-pentanoyl-ACP + acyl carrier protein + Carbon dioxide | cytoplasm | 2.3.1.41 | Proteus_vulgaris_NCTC401__.RAST.CDS.2544 and Proteus_vulgaris_NCTC401__.RAST.CDS.2540 | -
3OAR4M5: 4-methyl-3-oxo-pentanoyl-ACPNADP+ oxidoreductase | 4-methyl-3-oxo-pentanoyl-ACP + proton + Nicotinamide adenine dinucleotide phosphate - reduced <-> 4-methyl-3-hydroxy-pentanoyl-ACP + Nicotinamide adenine dinucleotide phosphate | cytoplasm | 1.1.1.100 | Proteus_vulgaris_NCTC401__.RAST.CDS.114 or Proteus_vulgaris_NCTC401__.RAST.CDS.2542 | -
3OAS3M4: 3-methylbutanoyl-ACPmalonyl-[acyl-carrier-protein] C-acyltransferase (decarboxylating) | 3-methylbutanoyl-ACP,isovaleryl-ACP + proton + Malonyl-[acyl-carrier protein] -> 5-methyl-3-oxo-hexanoyl-ACP + acyl carrier protein + Carbon dioxide | cytoplasm | 2.3.1.41 | Proteus_vulgaris_NCTC401__.RAST.CDS.2544 and Proteus_vulgaris_NCTC401__.RAST.CDS.2540 | -
3OAR5M6: 5-methyl-3-oxo-hexanoyl-ACPNADP+ oxidoreductase | 5-methyl-3-oxo-hexanoyl-ACP + proton + Nicotinamide adenine dinucleotide phosphate - reduced <-> 5-methyl-3-hydroxy-hexanoyl-ACP + Nicotinamide adenine dinucleotide phosphate | cytoplasm | 1.1.1.100 | Proteus_vulgaris_NCTC401__.RAST.CDS.114 or Proteus_vulgaris_NCTC401__.RAST.CDS.2542 | -
3HAD5M6: 5-methyl-3-hydroxy-hexanoyl-ACP hydro-lyase | 5-methyl-3-hydroxy-hexanoyl-ACP -> 5-methyl-trans-hex-2-enoyl-ACP + Water | cytoplasm | 4.2.1.59 | - | -
EAR5M6x: 5-methyl-trans-hex-2-enoyl-ACPNAD+ oxidoreductase (A-specific) | 5-methyl-trans-hex-2-enoyl-ACP + proton + Nicotinamide adenine dinucleotide - reduced -> 5-methyl-hexanoyl-ACP + Nicotinamide adenine dinucleotide | cytoplasm | 1.3.1.9 | Proteus_vulgaris_NCTC401__.RAST.CDS.2823 | -
3OAS5M6: 5-methyl-hexanoyl-ACPmalonyl-[acyl-carrier-protein] C-acyltransferase (decarboxylating) | 5-methyl-hexanoyl-ACP + proton + Malonyl-[acyl-carrier protein] -> 7-methyl-3-oxo-octanoyl-ACP + acyl carrier protein + Carbon dioxide | cytoplasm | 2.3.1.41 | Proteus_vulgaris_NCTC401__.RAST.CDS.2544 and Proteus_vulgaris_NCTC401__.RAST.CDS.2540 | -
3OAR7M8: 7-methyl-3-oxo-octanoyl-ACPNADP+ oxidoreductase | 7-methyl-3-oxo-octanoyl-ACP + proton + Nicotinamide adenine dinucleotide phosphate - reduced <-> 7-methyl-3-hydroxy-octanoyl-ACP + Nicotinamide adenine dinucleotide phosphate | cytoplasm | 1.1.1.100 | Proteus_vulgaris_NCTC401__.RAST.CDS.2542 or Proteus_vulgaris_NCTC401__.RAST.CDS.114 | -
3HAD7M8: 7-methyl-3-hydroxy-octanoyl-ACP hydro-lyase | 7-methyl-3-hydroxy-octanoyl-ACP -> 7-methyl-trans-oct-2-enoyl-ACP + Water | cytoplasm | 4.2.1.59 | - | -
EAR7M8x: 7-methyl-trans-oct-2-enoyl-ACPNAD+ oxidoreductase (A-specific) | 7-methyl-trans-oct-2-enoyl-ACP + proton + Nicotinamide adenine dinucleotide - reduced -> 7-methyl-octanoyl-ACP + Nicotinamide adenine dinucleotide | cytoplasm | 1.3.1.9 | Proteus_vulgaris_NCTC401__.RAST.CDS.2823 | -
3OAS7M8: 7-methyl-octanoyl-ACPmalonyl-[acyl-carrier-protein] C-acyltransferase (decarboxylating) | 7-methyl-octanoyl-ACP + proton + Malonyl-[acyl-carrier protein] -> 9-methyl-3-oxo-decanoyl-ACP + acyl carrier protein + Carbon dioxide | cytoplasm | 2.3.1.41 | Proteus_vulgaris_NCTC401__.RAST.CDS.2544 and Proteus_vulgaris_NCTC401__.RAST.CDS.2540 | -
3OAR9M10: 9-methyl-3-oxo-decanoyl-ACPNADP+ oxidoreductase | 9-methyl-3-oxo-decanoyl-ACP + proton + Nicotinamide adenine dinucleotide phosphate - reduced <-> 9-methyl-3-hydroxy-decanoyl-ACP + Nicotinamide adenine dinucleotide phosphate | cytoplasm | 1.1.1.100 | Proteus_vulgaris_NCTC401__.RAST.CDS.2542 or Proteus_vulgaris_NCTC401__.RAST.CDS.114 | -
3HAD9M10: 9-methyl-3-hydroxy-decanoyl-ACP hydro-lyase | 9-methyl-3-hydroxy-decanoyl-ACP -> 9-methyl-trans-dec-2-enoyl-ACP + Water | cytoplasm | 4.2.1.59 | - | -
EAR9M10x: 9-methyl-trans-dec-2-enoyl-ACPNAD+ oxidoreductase (A-specific) | 9-methyl-trans-dec-2-enoyl-ACP + proton + Nicotinamide adenine dinucleotide - reduced -> 9-methyl-decanoyl-ACP + Nicotinamide adenine dinucleotide | cytoplasm | 1.3.1.9 | Proteus_vulgaris_NCTC401__.RAST.CDS.2823 | -
3OAS9M10: 9-methyl-decanoyl-ACPmalonyl-[acyl-carrier-protein] C-acyltransferase (decarboxylating) | 9-methyl-decanoyl-ACP + proton + Malonyl-[acyl-carrier protein] -> 11-methyl-3-oxo-dodecanoyl-ACP + acyl carrier protein + Carbon dioxide | cytoplasm | 2.3.1.41 | Proteus_vulgaris_NCTC401__.RAST.CDS.2544 and Proteus_vulgaris_NCTC401__.RAST.CDS.2540 | -
3OAR11M12: 11-methyl-3-oxo-dodecanoyl-ACPNADP+ oxidoreductase | 11-methyl-3-oxo-dodecanoyl-ACP + proton + Nicotinamide adenine dinucleotide phosphate - reduced <-> 11-methyl-3-hydroxy-dodecanoyl-ACP + Nicotinamide adenine dinucleotide phosphate | cytoplasm | 1.1.1.100 | Proteus_vulgaris_NCTC401__.RAST.CDS.2542 or Proteus_vulgaris_NCTC401__.RAST.CDS.114 | -
3HAD11M12: 11-methyl-3-hydroxy-dodecanoyl-ACP hydro-lyase | 11-methyl-3-hydroxy-dodecanoyl-ACP -> 11-methyl-trans-dodec-2-enoyl-ACP + Water | cytoplasm | 4.2.1.59 | - | -
EAR11M12x: 11-methyl-trans-dodec-2-enoyl-ACPNAD+ oxidoreductase (A-specific) | 11-methyl-trans-dodec-2-enoyl-ACP + proton + Nicotinamide adenine dinucleotide - reduced -> 11-methyl-dodecanoyl-ACP + Nicotinamide adenine dinucleotide | cytoplasm | 1.3.1.9 | Proteus_vulgaris_NCTC401__.RAST.CDS.2823 | -
3OAS4M3O6: 4-methyl-3-oxo-hexanoyl-ACPmalonyl-[acyl-carrier-protein] C-acyltransferase (decarboxylating) | 2-methylbutanoyl-ACP,2-methylbutyryl-ACP + proton + Malonyl-[acyl-carrier protein] -> 4-methyl-3-oxo-hexanoyl-ACP + acyl carrier protein + Carbon dioxide | cytoplasm | 2.3.1.41 | Proteus_vulgaris_NCTC401__.RAST.CDS.2540 and Proteus_vulgaris_NCTC401__.RAST.CDS.2544 | -
3OAR4M6: 4-methyl-3-oxo-hexanoyl-ACPNADP+ oxidoreductase | 4-methyl-3-oxo-hexanoyl-ACP + proton + Nicotinamide adenine dinucleotide phosphate - reduced <-> 4-methyl-3-hydroxy-hexanoyl-ACP + Nicotinamide adenine dinucleotide phosphate | cytoplasm | 1.1.1.100 | Proteus_vulgaris_NCTC401__.RAST.CDS.2542 or Proteus_vulgaris_NCTC401__.RAST.CDS.114 | -
3HAD4M6: 4-methyl-3-hydroxy-hexanoyl-ACP hydro-lyase | 4-methyl-3-hydroxy-hexanoyl-ACP -> 4-methyl-trans-hex-2-enoyl-ACP + Water | cytoplasm | 4.2.1.59 | - | -
EAR4M6x: 4-methyl-trans-hex-2-enoyl-ACPNAD+ oxidoreductase (A-specific) | 4-methyl-trans-hex-2-enoyl-ACP + proton + Nicotinamide adenine dinucleotide - reduced -> 4-methyl-hexanoyl-ACP + Nicotinamide adenine dinucleotide | cytoplasm | 1.3.1.9 | Proteus_vulgaris_NCTC401__.RAST.CDS.2823 | -
3OAS4M6: 4-methyl-hexanoyl-ACPmalonyl-[acyl-carrier-protein] C-acyltransferase (decarboxylating) | 4-methyl-hexanoyl-ACP + proton + Malonyl-[acyl-carrier protein] -> 6-methyl-3-oxo-octanoyl-ACP + acyl carrier protein + Carbon dioxide | cytoplasm | 2.3.1.41 | Proteus_vulgaris_NCTC401__.RAST.CDS.2544 and Proteus_vulgaris_NCTC401__.RAST.CDS.2540 | -
3OAR6M8: 6-methyl-3-oxo-octanoyl-ACPNADP+ oxidoreductase | 6-methyl-3-oxo-octanoyl-ACP + proton + Nicotinamide adenine dinucleotide phosphate - reduced <-> 6-methyl-3-hydroxy-octanoyl-ACP + Nicotinamide adenine dinucleotide phosphate | cytoplasm | 1.1.1.100 | Proteus_vulgaris_NCTC401__.RAST.CDS.2542 or Proteus_vulgaris_NCTC401__.RAST.CDS.114 | -
3HAD6M8: 6-methyl-3-hydroxy-octanoyl-ACP hydro-lyase | 6-methyl-3-hydroxy-octanoyl-ACP -> 6-methyl-trans-oct-2-enoyl-ACP + Water | cytoplasm | 4.2.1.59 | - | -
EAR6M8x: 6-methyl-trans-oct-2-enoyl-ACPNAD+ oxidoreductase (A-specific) | 6-methyl-trans-oct-2-enoyl-ACP + proton + Nicotinamide adenine dinucleotide - reduced -> 6-methyl-octanoyl-ACP + Nicotinamide adenine dinucleotide | cytoplasm | 1.3.1.9 | Proteus_vulgaris_NCTC401__.RAST.CDS.2823 | -
3OAS6M8: 6-methyl-octanoyl-ACPmalonyl-[acyl-carrier-protein] C-acyltransferase (decarboxylating) | 6-methyl-octanoyl-ACP + proton + Malonyl-[acyl-carrier protein] -> 8-methyl-3-oxo-decanoyl-ACP + acyl carrier protein + Carbon dioxide | cytoplasm | 2.3.1.41 | Proteus_vulgaris_NCTC401__.RAST.CDS.2540 and Proteus_vulgaris_NCTC401__.RAST.CDS.2544 | -
3OAR8M10: 8-methyl-3-oxo-decanoyl-ACPNADP+ oxidoreductase | 8-methyl-3-oxo-decanoyl-ACP + proton + Nicotinamide adenine dinucleotide phosphate - reduced <-> 8-methyl-3-hydroxy-decanoyl-ACP + Nicotinamide adenine dinucleotide phosphate | cytoplasm | 1.1.1.100 | Proteus_vulgaris_NCTC401__.RAST.CDS.114 or Proteus_vulgaris_NCTC401__.RAST.CDS.2542 | -
3HAD8M10: 8-methyl-3-hydroxy-decanoyl-ACP hydro-lyase | 8-methyl-3-hydroxy-decanoyl-ACP -> 8-methyl-trans-dec-2-enoyl-ACP + Water | cytoplasm | 4.2.1.59 | - | -
EAR8M10x: 8-methyl-trans-dec-2-enoyl-ACPNAD+ oxidoreductase (A-specific) | 8-methyl-trans-dec-2-enoyl-ACP + proton + Nicotinamide adenine dinucleotide - reduced -> 8-methyl-decanoyl-ACP + Nicotinamide adenine dinucleotide | cytoplasm | 1.3.1.9 | Proteus_vulgaris_NCTC401__.RAST.CDS.2823 | -
3OAS8M10: 8-methyl-decanoyl-ACPmalonyl-[acyl-carrier-protein] C-acyltransferase (decarboxylating) | 8-methyl-decanoyl-ACP + proton + Malonyl-[acyl-carrier protein] -> 10-methyl-3-oxo-dodecanoyl-ACP + acyl carrier protein + Carbon dioxide | cytoplasm | 2.3.1.41 | Proteus_vulgaris_NCTC401__.RAST.CDS.2544 and Proteus_vulgaris_NCTC401__.RAST.CDS.2540 | -
3OAR10M12: 10-methyl-3-oxo-dodecanoyl-ACPNADP+ oxidoreductase | 10-methyl-3-oxo-dodecanoyl-ACP + proton + Nicotinamide adenine dinucleotide phosphate - reduced <-> 10-methyl-3-hydroxy-dodecanoyl-ACP + Nicotinamide adenine dinucleotide phosphate | cytoplasm | 1.1.1.100 | Proteus_vulgaris_NCTC401__.RAST.CDS.114 or Proteus_vulgaris_NCTC401__.RAST.CDS.2542 | -
3HAD10M12: 10-methyl-3-hydroxy-dodecanoyl-ACP hydro-lyase | 10-methyl-3-hydroxy-dodecanoyl-ACP -> 10-methyl-trans-dodec-2-enoyl-ACP + Water | cytoplasm | 4.2.1.59 | - | -
EAR10M12x: 10-methyl-trans-dodec-2-enoyl-ACPNAD+ oxidoreductase (A-specific) | 10-methyl-trans-dodec-2-enoyl-ACP + proton + Nicotinamide adenine dinucleotide - reduced -> 10-methyl-dodecanoyl-ACP + Nicotinamide adenine dinucleotide | cytoplasm | 1.3.1.9 | Proteus_vulgaris_NCTC401__.RAST.CDS.2823 | -
3OAS4M5: 4-methyl-pentanoyl-ACPmalonyl-[acyl-carrier-protein] C-acyltransferase (decarboxylating) | 4-methyl-pentanoyl-ACP + proton + Malonyl-[acyl-carrier protein] -> 6-methyl-3-oxo-heptanoyl-ACP + acyl carrier protein + Carbon dioxide | cytoplasm | 2.3.1.41 | Proteus_vulgaris_NCTC401__.RAST.CDS.2544 and Proteus_vulgaris_NCTC401__.RAST.CDS.2540 | -
3OAR6M7: 6-methyl-3-oxo-heptanoyl-ACPNADP+ oxidoreductase | 6-methyl-3-oxo-heptanoyl-ACP + proton + Nicotinamide adenine dinucleotide phosphate - reduced <-> 6-methyl-3-hydroxy-heptanoyl-ACP + Nicotinamide adenine dinucleotide phosphate | cytoplasm | 1.1.1.100 | Proteus_vulgaris_NCTC401__.RAST.CDS.2542 or Proteus_vulgaris_NCTC401__.RAST.CDS.114 | -
3OAS60: 3-oxoacyl-[acyl-carrier-protein] synthase (n-C6:0) | Butyryl-ACP (n-C4:0ACP) + proton + Malonyl-[acyl-carrier protein] -> 3-Oxohexanoyl-[acyl-carrier protein] + acyl carrier protein + Carbon dioxide | cytoplasm | 2.3.1.41 | (Proteus_vulgaris_NCTC401__.RAST.CDS.2540 and Proteus_vulgaris_NCTC401__.RAST.CDS.2544) or Proteus_vulgaris_NCTC401__.RAST.CDS.3626 | -
3OAR60: 3-oxoacyl-[acyl-carrier-protein] reductase (n-C6:0) | 3-Oxohexanoyl-[acyl-carrier protein] + proton + Nicotinamide adenine dinucleotide phosphate - reduced <-> (R)-3-Hydroxyhexanoyl-[acyl-carrier protein] + Nicotinamide adenine dinucleotide phosphate | cytoplasm | 1.1.1.100 | Proteus_vulgaris_NCTC401__.RAST.CDS.2542 or Proteus_vulgaris_NCTC401__.RAST.CDS.114 | -
3OAS6M7: 6-methyl-heptanoyl-ACPmalonyl-[acyl-carrier-protein] C-acyltransferase (decarboxylating) | 6-methyl-heptanoyl-ACP + proton + Malonyl-[acyl-carrier protein] -> 8-methyl-3-oxo-nonanoyl-ACP + acyl carrier protein + Carbon dioxide | cytoplasm | 2.3.1.41 | Proteus_vulgaris_NCTC401__.RAST.CDS.2544 and Proteus_vulgaris_NCTC401__.RAST.CDS.2540 | -
3OAR8M9: 8-methyl-3-oxo-nonanoyl-ACPNADP+ oxidoreductase | 8-methyl-3-oxo-nonanoyl-ACP + proton + Nicotinamide adenine dinucleotide phosphate - reduced <-> 8-methyl-3-hydroxy-nonanoyl-ACP + Nicotinamide adenine dinucleotide phosphate | cytoplasm | 1.1.1.100 | Proteus_vulgaris_NCTC401__.RAST.CDS.2542 or Proteus_vulgaris_NCTC401__.RAST.CDS.114 | -
3OAS80: 3-oxoacyl-[acyl-carrier-protein] synthase (n-C8:0) | proton + Hexanoyl-ACP (n-C6:0ACP) + Malonyl-[acyl-carrier protein] -> 3-Oxooctanoyl-[acyl-carrier protein] + acyl carrier protein + Carbon dioxide | cytoplasm | 2.3.1.41 | (Proteus_vulgaris_NCTC401__.RAST.CDS.2544 and Proteus_vulgaris_NCTC401__.RAST.CDS.2540) or Proteus_vulgaris_NCTC401__.RAST.CDS.3626 | -
3OAR80: 3-oxoacyl-[acyl-carrier-protein] reductase (n-C8:0) | 3-Oxooctanoyl-[acyl-carrier protein] + proton + Nicotinamide adenine dinucleotide phosphate - reduced <-> (R)-3-Hydroxyoctanoyl-[acyl-carrier protein] + Nicotinamide adenine dinucleotide phosphate | cytoplasm | 1.1.1.100 | Proteus_vulgaris_NCTC401__.RAST.CDS.114 or Proteus_vulgaris_NCTC401__.RAST.CDS.2542 | -
3OAS8M9: 8-methyl-nonanoyl-ACPmalonyl-[acyl-carrier-protein] C-acyltransferase (decarboxylating) | 8-methyl-nonanoyl-ACP + proton + Malonyl-[acyl-carrier protein] -> 10-methyl-3-oxo-undecanoyl-ACP + acyl carrier protein + Carbon dioxide | cytoplasm | 2.3.1.41 | Proteus_vulgaris_NCTC401__.RAST.CDS.2540 and Proteus_vulgaris_NCTC401__.RAST.CDS.2544 | -
3OAR10M11: 10-methyl-3-oxo-undecanoyl-ACPNADP+ oxidoreductase | 10-methyl-3-oxo-undecanoyl-ACP + proton + Nicotinamide adenine dinucleotide phosphate - reduced <-> 10-methyl-3-hydroxy-undecanoyl-ACP + Nicotinamide adenine dinucleotide phosphate | cytoplasm | 1.1.1.100 | Proteus_vulgaris_NCTC401__.RAST.CDS.2542 or Proteus_vulgaris_NCTC401__.RAST.CDS.114 | -
KAS14: beta-ketoacyl-ACP synthase | Acetyl-ACP + proton + Malonyl-[acyl-carrier protein] -> acyl carrier protein + Acetoacetyl-ACP + Carbon dioxide | cytoplasm | 2.3.1.41 | (Proteus_vulgaris_NCTC401__.RAST.CDS.2540 and Proteus_vulgaris_NCTC401__.RAST.CDS.2544) or Proteus_vulgaris_NCTC401__.RAST.CDS.3626 | -
3OAR40: 3-oxoacyl-[acyl-carrier-protein] reductase (n-C4:0) | Acetoacetyl-ACP + proton + Nicotinamide adenine dinucleotide phosphate - reduced <-> (3R)-3-Hydroxyacyl-[acyl-carrier protein] + Nicotinamide adenine dinucleotide phosphate | cytoplasm | 1.1.1.100 | Proteus_vulgaris_NCTC401__.RAST.CDS.2542 or Proteus_vulgaris_NCTC401__.RAST.CDS.114 | -
EAR10M11x: 10-methyl-trans-undec-2-enoyl-ACPNAD+ oxidoreductase (A-specific) | 10-methyl-trans-undec-2-enoyl-ACP + proton + Nicotinamide adenine dinucleotide - reduced -> 10-methyl-undecanoyl-ACP + Nicotinamide adenine dinucleotide | cytoplasm | 1.3.1.9 | Proteus_vulgaris_NCTC401__.RAST.CDS.2823 | -
EAR120x: enoyl-[acyl-carrier-protein] reductase (NADH) (n-C12:0) | proton + Nicotinamide adenine dinucleotide - reduced + trans-Dodec-2-enoyl-[acyl-carrier protein] -> Dodecanoyl-ACP (n-C12:0ACP) + Nicotinamide adenine dinucleotide | cytoplasm | 1.3.1.9 | Proteus_vulgaris_NCTC401__.RAST.CDS.2823 | -
EAR12M13x: 12-methyl-trans-tridec-2-enoyl-ACPNAD+ oxidoreductase (A-specific) | 12-methyl-trans-tridec-2-enoyl-ACP + proton + Nicotinamide adenine dinucleotide - reduced -> 12-methyl-tridecanoyl-ACP + Nicotinamide adenine dinucleotide | cytoplasm | 1.3.1.9 | Proteus_vulgaris_NCTC401__.RAST.CDS.2823 | -
EAR140x: enoyl-[acyl-carrier-protein] reductase (NADH) (n-C14:0) | proton + Nicotinamide adenine dinucleotide - reduced + trans-Tetradec-2-enoyl-[acyl-carrier protein] -> Myristoyl-ACP (n-C14:0ACP) + Nicotinamide adenine dinucleotide | cytoplasm | 1.3.1.9 | Proteus_vulgaris_NCTC401__.RAST.CDS.2823 | -
EAR14M15x: 14-methyl-trans-pentadec-2-enoyl-ACPNAD+ oxidoreductase (A-specific) | 14-methyl-trans-pentadec-2-enoyl-ACP + proton + Nicotinamide adenine dinucleotide - reduced -> 14-methyl-pentadecanoyl-ACP + Nicotinamide adenine dinucleotide | cytoplasm | 1.3.1.9 | Proteus_vulgaris_NCTC401__.RAST.CDS.2823 | -
EAR160x: enoyl-[acyl-carrier-protein] reductase (NADH) (n-C16:0) | proton + Nicotinamide adenine dinucleotide - reduced + trans-Hexadec-2-enoyl-[acyl-carrier protein] -> Nicotinamide adenine dinucleotide + Palmitoyl-ACP (n-C16:0ACP) | cytoplasm | 1.3.1.9 | Proteus_vulgaris_NCTC401__.RAST.CDS.2823 | -
EAR180x: enoyl-[acyl-carrier-protein] reductase (NADH) (n-C18:0) | proton + Nicotinamide adenine dinucleotide - reduced + trans-octadec-2-enoyl-[acyl-carrier protein] -> Nicotinamide adenine dinucleotide + Octadecanoyl-ACP (n-C18:0ACP) | cytoplasm | 1.3.1.9 | Proteus_vulgaris_NCTC401__.RAST.CDS.2823 | -
EAR40x: enoyl-[acyl-carrier-protein] reductase (NADH) (n-C4:0) | But-2-enoyl-[acyl-carrier protein] + proton + Nicotinamide adenine dinucleotide - reduced -> Butyryl-ACP (n-C4:0ACP) + Nicotinamide adenine dinucleotide | cytoplasm | 1.3.1.9 | Proteus_vulgaris_NCTC401__.RAST.CDS.2823 | -
EAR4M5x: 4-methyl-trans-pent-2-enoyl-ACPNAD+ oxidoreductase (A-specific) | 4-methyl-trans-pent-2-enoyl-ACP + proton + Nicotinamide adenine dinucleotide - reduced -> 4-methyl-pentanoyl-ACP + Nicotinamide adenine dinucleotide | cytoplasm | 1.3.1.9 | Proteus_vulgaris_NCTC401__.RAST.CDS.2823 | -
EAR60x: enoyl-[acyl-carrier-protein] reductase (NADH) (n-C6:0) | proton + Nicotinamide adenine dinucleotide - reduced + trans-Hex-2-enoyl-[acyl-carrier protein] -> Hexanoyl-ACP (n-C6:0ACP) + Nicotinamide adenine dinucleotide | cytoplasm | 1.3.1.9 | Proteus_vulgaris_NCTC401__.RAST.CDS.2823 | -
EAR6M7x: 6-methyl-trans-hept-2-enoyl-ACPNAD+ oxidoreductase (A-specific) | 6-methyl-trans-hept-2-enoyl-ACP + proton + Nicotinamide adenine dinucleotide - reduced -> 6-methyl-heptanoyl-ACP + Nicotinamide adenine dinucleotide | cytoplasm | 1.3.1.9 | Proteus_vulgaris_NCTC401__.RAST.CDS.2823 | -
EAR80x: enoyl-[acyl-carrier-protein] reductase (NADH) (n-C8:0) | proton + Nicotinamide adenine dinucleotide - reduced + trans-Oct-2-enoyl-[acyl-carrier protein] -> Nicotinamide adenine dinucleotide + Octanoyl-ACP (n-C8:0ACP) | cytoplasm | 1.3.1.9 | Proteus_vulgaris_NCTC401__.RAST.CDS.2823 | -
EAR8M9x: 8-methyl-trans-non-2-enoyl-ACPNAD+ oxidoreductase (A-specific) | 8-methyl-trans-non-2-enoyl-ACP + proton + Nicotinamide adenine dinucleotide - reduced -> 8-methyl-nonanoyl-ACP + Nicotinamide adenine dinucleotide | cytoplasm | 1.3.1.9 | Proteus_vulgaris_NCTC401__.RAST.CDS.2823 | -
ECOAH12: 3-hydroxyacyl-CoA dehydratase (3-hydroxyisobutyryl-CoA) | 2-Methylprop-2-enoyl-CoA + Water -> (S)-3-Hydroxyisobutyryl-CoA | cytoplasm | 4.2.1.17 | Proteus_vulgaris_NCTC401__.RAST.CDS.253 or Proteus_vulgaris_NCTC401__.RAST.CDS.3637 | -
ECOAH9: 2-Methylprop-2-enoyl-CoA (2-Methylbut-2-enoyl-CoA) | 2-methylcrotonoyl-CoA(4-) + Water <-> (2S,3S)-3-hydroxy-2-methylbutanoyl-CoA(4-) | cytoplasm | 4.2.1.17 | Proteus_vulgaris_NCTC401__.RAST.CDS.253 or Proteus_vulgaris_NCTC401__.RAST.CDS.3637 | -
HACD9: 3-hydroxyacyl-CoA dehydrogenase (2-Methylacetoacetyl-CoA) | (2S,3S)-3-hydroxy-2-methylbutanoyl-CoA(4-) + Nicotinamide adenine dinucleotide <-> 2-methylacetoacetyl-CoA(4-) + proton + Nicotinamide adenine dinucleotide - reduced | cytoplasm | 1.1.1.35 | (Proteus_vulgaris_NCTC401__.RAST.CDS.253 or Proteus_vulgaris_NCTC401__.RAST.CDS.3637) and unknown gene | -
FACOAL140i: Fatty-Acid- Coenzyme A Ligase (Tetradecanoate) | ATP + Coenzyme A + tetradecanoate (n-C14:0) -> AMP + Diphosphate + Tetradecanoyl-CoA (n-C14:0CoA) | cytoplasm | 6.2.1.3 | Proteus_vulgaris_NCTC401__.RAST.CDS.1279 or Proteus_vulgaris_NCTC401__.RAST.CDS.1848 or Proteus_vulgaris_NCTC401__.RAST.CDS.3122 | -
FACOAL160i: C160 Fatty Acid Activation | ATP + Coenzyme A + Hexadecanoate (n-C16:0) -> AMP + Palmitoyl-CoA (n-C16:0CoA) + Diphosphate | cytoplasm | 6.2.1.3 | Proteus_vulgaris_NCTC401__.RAST.CDS.3122 or Proteus_vulgaris_NCTC401__.RAST.CDS.1848 or Proteus_vulgaris_NCTC401__.RAST.CDS.1279 | -
FACOAL161: Fatty-Acid- Coenzyme A Ligase (Hexadecenoate) | ATP + Coenzyme A + Hexadecenoate (n-C16:1) <-> AMP + Hexadecenoyl-CoA (n-C16:1CoA) + Diphosphate | cytoplasm | - | Proteus_vulgaris_NCTC401__.RAST.CDS.3122 or Proteus_vulgaris_NCTC401__.RAST.CDS.1848 or Proteus_vulgaris_NCTC401__.RAST.CDS.1279 | -
FACOAL180i: C180 Fatty Acid Activation | ATP + Coenzyme A + octadecanoate (n-C18:0) -> AMP + Diphosphate + Stearoyl-CoA (n-C18:0CoA) | cytoplasm | 6.2.1.3 | Proteus_vulgaris_NCTC401__.RAST.CDS.1279 or Proteus_vulgaris_NCTC401__.RAST.CDS.1848 or Proteus_vulgaris_NCTC401__.RAST.CDS.3122 | -
FACOAL181i: C181 Fatty Acid Activation | ATP + Coenzyme A + octadecenoate (n-C18:1) -> AMP + Octadecenoyl-CoA (n-C18:1CoA) + Diphosphate | cytoplasm | 6.2.1.3 | Proteus_vulgaris_NCTC401__.RAST.CDS.1848 or Proteus_vulgaris_NCTC401__.RAST.CDS.3122 or Proteus_vulgaris_NCTC401__.RAST.CDS.1279 | -
FACOALAI15: fatty-acid--CoA ligase (ANTEISO15) | ATP + Coenzyme A + Fatty acid (Anteiso-C15:0) <-> fa4coa,Anteiso-C15:0 CoA Anteisopentadecanoyl-CoA + AMP + Diphosphate | cytoplasm | 6.2.1.3 | Proteus_vulgaris_NCTC401__.RAST.CDS.3122 or Proteus_vulgaris_NCTC401__.RAST.CDS.1848 or Proteus_vulgaris_NCTC401__.RAST.CDS.1279 | -
FACOALAI17: fatty-acid--CoA ligase (ANTEISO17) | ATP + Coenzyme A + Fatty acid (Anteiso-C17:0) <-> fa12coa,Anteiso-C17:0 CoA Anteisoheptadecanoyl-CoA + AMP + Diphosphate | cytoplasm | 6.2.1.3 | Proteus_vulgaris_NCTC401__.RAST.CDS.3122 or Proteus_vulgaris_NCTC401__.RAST.CDS.1848 or Proteus_vulgaris_NCTC401__.RAST.CDS.1279 | -
FACOALI14: fatty-acid--CoA ligase (ISO14) | ATP + Coenzyme A + Fatty acid (Iso-C14:0) <-> AMP + fa1coa,Iso-C14:0 CoA Isotetradecanoyl-CoA + Diphosphate | cytoplasm | 6.2.1.3 | Proteus_vulgaris_NCTC401__.RAST.CDS.1848 or Proteus_vulgaris_NCTC401__.RAST.CDS.3122 or Proteus_vulgaris_NCTC401__.RAST.CDS.1279 | -
FACOALI15: fatty-acid--CoA ligase (ISO15) | ATP + Coenzyme A + Fatty acid (Iso-C15:0) <-> AMP + fa3coa,Iso-C15:0 CoA Isopentadecanoyl-CoA + Diphosphate | cytoplasm | 6.2.1.3 | Proteus_vulgaris_NCTC401__.RAST.CDS.1279 or Proteus_vulgaris_NCTC401__.RAST.CDS.1848 or Proteus_vulgaris_NCTC401__.RAST.CDS.3122 | -
FACOALI16: fatty-acid--CoA ligase (ISO16) | ATP + Coenzyme A + Fatty acid (iso-C16:0) <-> AMP + fa6coa,Iso-C16:0 CoA Isohexadecanoyl-CoA + Diphosphate | cytoplasm | 6.2.1.3 | Proteus_vulgaris_NCTC401__.RAST.CDS.1279 or Proteus_vulgaris_NCTC401__.RAST.CDS.3122 or Proteus_vulgaris_NCTC401__.RAST.CDS.1848 | -
FACOALI17: fatty-acid--CoA ligase (ISO17) | ATP + Coenzyme A + Fatty acid (Iso-C17:0) <-> AMP + fa11coa, Iso-C17:0 CoA Isoheptadecanoyl-CoA + Diphosphate | cytoplasm | 6.2.1.3 | Proteus_vulgaris_NCTC401__.RAST.CDS.1279 or Proteus_vulgaris_NCTC401__.RAST.CDS.3122 or Proteus_vulgaris_NCTC401__.RAST.CDS.1848 | -
HACD1: 3-hydroxyacyl-CoA dehydrogenase (acetoacetyl-CoA) | Acetoacetyl-CoA + proton + Nicotinamide adenine dinucleotide - reduced <-> (S)-3-hydroxybutanoyl-CoA(4-) + Nicotinamide adenine dinucleotide | cytoplasm | 1.1.1.35 | (Proteus_vulgaris_NCTC401__.RAST.CDS.253 or Proteus_vulgaris_NCTC401__.RAST.CDS.3637) and unknown gene | -
ECOAH1: 3-hydroxyacyl-CoA dehydratase (3-hydroxybutanoyl-CoA) | (S)-3-hydroxybutanoyl-CoA(4-) <-> crotonoyl-CoA(4-) + Water | cytoplasm | 4.2.1.17 | Proteus_vulgaris_NCTC401__.RAST.CDS.253 or Proteus_vulgaris_NCTC401__.RAST.CDS.3637 | -
HACD2: 3-hydroxyacyl-CoA dehydrogenase (3-oxohexanoyl-CoA) | 3-Oxohexanoyl-CoA + proton + Nicotinamide adenine dinucleotide - reduced <-> (S)-3-Hydroxyhexanoyl-CoA + Nicotinamide adenine dinucleotide | cytoplasm | 1.1.1.35 | unknown gene and (Proteus_vulgaris_NCTC401__.RAST.CDS.3637 or Proteus_vulgaris_NCTC401__.RAST.CDS.253) | -
HACD3: 3-hydroxyacyl-CoA dehydrogenase (3-oxooctanoyl-CoA) | 3-Oxooctanoyl-CoA + proton + Nicotinamide adenine dinucleotide - reduced <-> (S)-3-Hydroxyoctanoyl-CoA + Nicotinamide adenine dinucleotide | cytoplasm | 1.1.1.35 | unknown gene and (Proteus_vulgaris_NCTC401__.RAST.CDS.253 or Proteus_vulgaris_NCTC401__.RAST.CDS.3637) | -
ECOAH3: 3-hydroxyacyl-CoA dehydratase (3-hydroxyoctanoyl-CoA) | (S)-3-Hydroxyoctanoyl-CoA <-> Water + trans-Oct-2-enoyl-CoA | cytoplasm | 4.2.1.17 | Proteus_vulgaris_NCTC401__.RAST.CDS.253 or Proteus_vulgaris_NCTC401__.RAST.CDS.3637 | -
HACD4: 3-hydroxyacyl-CoA dehydrogenase (3-oxodecanoyl-CoA) | 3-Oxodecanoyl-CoA + proton + Nicotinamide adenine dinucleotide - reduced <-> (S)-3-Hydroxydecanoyl-CoA + Nicotinamide adenine dinucleotide | cytoplasm | 1.1.1.35 | (Proteus_vulgaris_NCTC401__.RAST.CDS.253 or Proteus_vulgaris_NCTC401__.RAST.CDS.3637) and unknown gene | -
ECOAH4: 3-hydroxyacyl-CoA dehydratase (3-hydroxydecanoyl-CoA) | (S)-3-Hydroxydecanoyl-CoA <-> trans-Dec-2-enoyl-CoA + Water | cytoplasm | 4.2.1.17 | Proteus_vulgaris_NCTC401__.RAST.CDS.253 or Proteus_vulgaris_NCTC401__.RAST.CDS.3637 | -
HACD5: 3-hydroxyacyl-CoA dehydrogenase (3-oxododecanoyl-CoA) | 3-Oxododecanoyl-CoA + proton + Nicotinamide adenine dinucleotide - reduced <-> (S)-3-Hydroxydodecanoyl-CoA + Nicotinamide adenine dinucleotide | cytoplasm | 1.1.1.35 | (Proteus_vulgaris_NCTC401__.RAST.CDS.253 or Proteus_vulgaris_NCTC401__.RAST.CDS.3637) and unknown gene | -
ECOAH5: 3-hydroxyacyl-CoA dehydratase (3-hydroxydodecanoyl-CoA) | (S)-3-Hydroxydodecanoyl-CoA <-> trans-Dodec-2-enoyl-CoA + Water | cytoplasm | 4.2.1.17 | Proteus_vulgaris_NCTC401__.RAST.CDS.253 or Proteus_vulgaris_NCTC401__.RAST.CDS.3637 | -
HACD6: 3-hydroxyacyl-CoA dehydrogenase (3-oxotetradecanoyl-CoA) | 3-Oxotetradecanoyl-CoA + proton + Nicotinamide adenine dinucleotide - reduced <-> (S)-3-Hydroxytetradecanoyl-CoA + Nicotinamide adenine dinucleotide | cytoplasm | 1.1.1.35 | unknown gene and (Proteus_vulgaris_NCTC401__.RAST.CDS.3637 or Proteus_vulgaris_NCTC401__.RAST.CDS.253) | -
ECOAH6: 3-hydroxyacyl-CoA dehydratase (3-hydroxytetradecanoyl-CoA) | (S)-3-Hydroxytetradecanoyl-CoA <-> Water + trans-Tetradec-2-enoyl-CoA | cytoplasm | 4.2.1.17 | Proteus_vulgaris_NCTC401__.RAST.CDS.253 or Proteus_vulgaris_NCTC401__.RAST.CDS.3637 | -
HACD7: 3-hydroxyacyl-CoA dehydrogenase (3-oxohexadecanoyl-CoA) | 3-oxopalmitoyl-CoA(4-) + proton + Nicotinamide adenine dinucleotide - reduced <-> (S)-3-Hydroxyhexadecanoyl-CoA + Nicotinamide adenine dinucleotide | cytoplasm | 1.1.1.35 | unknown gene and (Proteus_vulgaris_NCTC401__.RAST.CDS.3637 or Proteus_vulgaris_NCTC401__.RAST.CDS.253) | -
ECOAH7: 3-hydroxyacyl-CoA dehydratase (3-hydroxyhexadecanoyl-CoA) | (S)-3-Hydroxyhexadecanoyl-CoA <-> Water + trans-Hexadec-2-enoyl-CoA | cytoplasm | 4.2.1.17 | Proteus_vulgaris_NCTC401__.RAST.CDS.253 or Proteus_vulgaris_NCTC401__.RAST.CDS.3637 | -
HADPCOADH3: 3-hydroxyadipyl-CoA dehydrogenase (NADH) | (3S)-3-Hydroxyadipyl-CoA + Nicotinamide adenine dinucleotide -> proton + Nicotinamide adenine dinucleotide - reduced + 3-Oxoadipyl-CoA | cytoplasm | 1.1.1.35 | unknown gene and (Proteus_vulgaris_NCTC401__.RAST.CDS.3637 or Proteus_vulgaris_NCTC401__.RAST.CDS.253) | -

Genes: Proteus_vulgaris_NCTC401__.RAST.CDS.114, Proteus_vulgaris_NCTC401__.RAST.CDS.2542, Proteus_vulgaris_NCTC401__.RAST.CDS.2544, Proteus_vulgaris_NCTC401__.RAST.CDS.2540, Proteus_vulgaris_NCTC401__.RAST.CDS.3626, Proteus_vulgaris_NCTC401__.RAST.CDS.2823, Proteus_vulgaris_NCTC401__.RAST.CDS.253, Proteus_vulgaris_NCTC401__.RAST.CDS.3637, Proteus_vulgaris_NCTC401__.RAST.CDS.1279, Proteus_vulgaris_NCTC401__.RAST.CDS.1848, Proteus_vulgaris_NCTC401__.RAST.CDS.3122